A KEGG organism pathway
Organism: Chlorella variabilis (Eukaryotes > Plants > Green algae > Trebouxiophyceae)
Derived from the reference map by orthology, which does not show that the pathway is active here.

[Genes]
* CHLNCDRAFT_16754: hypothetical protein [K03660; EC 3.2.2.-, 4.2.99.18]
* CHLNCDRAFT_11543: hypothetical protein [K10773; EC 3.2.2.-, 4.2.99.18]
* CHLNCDRAFT_12569: hypothetical protein [K10773; EC 3.2.2.-, 4.2.99.18]
* CHLNCDRAFT_142153: hypothetical protein [K03648; EC 3.2.2.27]
* CHLNCDRAFT_143807: hypothetical protein [K03575; EC 3.2.2.31]
* CHLNCDRAFT_14045: hypothetical protein [K10801; EC 3.2.2.-]
* CHLNCDRAFT_134530: hypothetical protein [K20813; EC 3.2.2.29]
* CHLNCDRAFT_30910: hypothetical protein [K10771; EC 3.1.11.2]
* CHLNCDRAFT_133012: hypothetical protein [K08073; EC 3.1.3.32, 2.7.1.78]
* CHLNCDRAFT_138377: hypothetical protein [K08073; EC 3.1.3.32, 2.7.1.78]
* CHLNCDRAFT_143337: hypothetical protein [K10862; EC 3.1.4.-]
* CHLNCDRAFT_138090: hypothetical protein [K03512; EC 2.7.7.7, 4.2.99.-]
* CHLNCDRAFT_138091: hypothetical protein [K03512; EC 2.7.7.7, 4.2.99.-]
* CHLNCDRAFT_136358: hypothetical protein [K10863; EC 3.6.1.70, 3.6.1.71, 3.6.1.72]
* CHLNCDRAFT_137624: hypothetical protein [K02327; EC 2.7.7.7]
* CHLNCDRAFT_140309: DNA polymerase delta subunit [K02327; EC 2.7.7.7]
* CHLNCDRAFT_35821: hypothetical protein [K02328]
* CHLNCDRAFT_141301: hypothetical protein [K03504]
* CHLNCDRAFT_15250: hypothetical protein [K03505]
* CHLNCDRAFT_26745: hypothetical protein [K02324; EC 2.7.7.7]
* CHLNCDRAFT_141171: hypothetical protein [K02325; EC 2.7.7.7]
* CHLNCDRAFT_14739: hypothetical protein [K02326; EC 2.7.7.7]
* CHLNCDRAFT_139488: hypothetical protein [K04802]
* CHLNCDRAFT_59751: hypothetical protein [K04802]
* CHLNCDRAFT_48527: hypothetical protein [K10755]
* CHLNCDRAFT_59565: hypothetical protein [K10755]
* CHLNCDRAFT_145161: hypothetical protein [K10756]
* CHLNCDRAFT_35851: hypothetical protein [K10756]
* CHLNCDRAFT_37697: hypothetical protein [K04799; EC 3.1.-.-]
* CHLNCDRAFT_28217: hypothetical protein [K10747; EC 6.5.1.1, 6.5.1.6, 6.5.1.7]
* CHLNCDRAFT_9497: hypothetical protein [K10563; EC 3.2.2.23, 4.2.99.18]
* CHLNCDRAFT_135007: hypothetical protein [K01247; EC 3.2.2.21]

The pathway described above: Base excision repair - Chlorella variabilis
KEGG pathway cvr03410
Class: Genetic Information Processing > Replication and repair
